Virion - Rotavirus - Meleagris gallopavo (turkey)
KEGG pathway mgp03271
Organism: Meleagris gallopavo (turkey) (Eukaryotes > Animals > Birds > Galliformes)
The steps and any description are KEGG's general ones. This genome's genes are matched to them by orthology.
Class: Genetic Information Processing > Information processing in viruses

## Genes
ITGB1 (100551464): integrin beta-1 isoform X1 [K05719]
ITGA2 (104914873): integrin alpha-2 [K06481]
